# Olfactory transduction - Echinops telfairi (small Madagascar hedgehog)
KEGG pathway etf04740
Organism: Echinops telfairi (small Madagascar hedgehog) (Eukaryotes > Animals > Mammals > other Eutheria)
Projected from a reference pathway through KEGG orthologs, so not all of it need apply to this organism.
Class: Organismal Systems > Sensory system

Within the compact cilia of the olfactory receptor neurons (ORNs) a cascade of enzymatic activity transduces the binding of an odorant molecule to a receptor into an electrical signal that can be transmitted to the brain. Odorant molecules bind to a receptor protein (R) coupled to an olfactory specific Gs-protein (G) and activate a type III adenylyl cyclase (AC), increasing intracellular cAMP levels. cAMP targets an olfactory-specific cyclic-nucleotide gated ion channel (CNG), allowing cations, particularly Na and Ca, to flow down their electrochemical gradients into the cell, depolarizing the ORN. Furthermore, the Ca entering the cell is able to activate a Ca-activated Cl channel, which would allow Cl to flow out of the cell, thus further increasing the depolarization. Elevated intracellular Ca causes adaptation by at least two different molecular steps: inhibition of the activity of adenylyl cyclase via CAMKII-dependent phosphorylation and down-regulation of the affinity of the CNG channel to cAMP.

Interactions and regulation (reference wiring, genes placed by orthology)
* Key: -> activation, -| inhibition, => induced expression, =| repressed expression, --- binding, -+- dissociation, ..> indirect effect, -/- lost interaction, ... state change.
* 101640873 [OLFR] -> GNB1/GNG7/GNG13
* GNB1/GNG7/GNG13 -> ADCY3
* ADCY3 -> 3',5'-Cyclic AMP
* 3',5'-Cyclic AMP -> CNGA2/CNGA4/CNGB1
* Calcium cation -> ANO2
* Calcium cation -> 101641989 [NCALD] (binding/association)
* 101641989 [NCALD] -> GUCY2D/101651594 [GUCY2D_E]
* GUCY2D/101651594 [GUCY2D_E] -> 3',5'-Cyclic GMP
* 3',5'-Cyclic GMP -> PRKG1/PRKG2; CNGA3
* GRK2/GRK3 -| 101640873 [OLFR] (phosphorylation)
* 3',5'-Cyclic AMP -> PRKACA/PRKACB
* PRKACA/PRKACB -| 101640873 [OLFR] (phosphorylation)
* ARRB1/ARRB2 -| 101640873 [OLFR] (phosphorylation)
* RGS2/101663006 [RGS2] -| ADCY3
* 3',5'-Cyclic GMP -> PDE2A
* Calcium cation -> CALM2 group (CALM2, CALML4, CALML3, CALM1, CALM3, CALML6, CALML5, 101638094 [CALM], 101651650 [CALM], 115871000 [CALM]) (binding/association)
* CALM2 group -| CNGA2/CNGA4/CNGB1
* CALM2 group -> CAMK2B group (CAMK2B, CAMK2G, CAMK2D, CAMK2A); PDE1B/PDE1A/PDE1C
* CAMK2B group -| ADCY3 (phosphorylation)

Genes
* GRK2 (101645252): beta-adrenergic receptor kinase 1 [K00910; EC 2.7.11.15]
* GRK3 (101650611): beta-adrenergic receptor kinase 2 isoform X5 [K00910; EC 2.7.11.15]
* 101638094: calmodulin-alpha-like [K02183]
* CALM2 (101643468): calmodulin-2 [K02183]
* CALML4 (101649322): calmodulin-like protein 4 isoform X1 [K02183]
* CALML3 (101650375): calmodulin-like protein 3 [K02183]
* 101651650: neo-calmodulin-like [K02183]
* CALM1 (101654870): calmodulin-1 [K02183]
* CALM3 (101656820): calmodulin-3 [K02183]
* CALML6 (101662569): calmodulin-like protein 6 [K02183]
* CALML5 (101662916): calmodulin-like protein 5 [K02183]
* 115871000: calmodulin-A-like [K02183]
* 101640873: olfactory receptor 52E8 [K04257]
* PRKACA (101645802): cAMP-dependent protein kinase catalytic subunit alpha isoform X2 [K04345; EC 2.7.11.11]
* PRKACB (101649991): cAMP-dependent protein kinase catalytic subunit beta isoform X1 [K04345; EC 2.7.11.11]
* ARRB1 (101640070): beta-arrestin-1 isoform X3 [K04439]
* ARRB2 (101650408): beta-arrestin-2 [K04439]
* CAMK2B (101638605): calcium/calmodulin-dependent protein kinase type II subunit beta isoform X1 [K04515; EC 2.7.11.17]
* CAMK2G (101644337): calcium/calmodulin-dependent protein kinase type II subunit gamma [K04515; EC 2.7.11.17]
* CAMK2D (101651457): calcium/calmodulin-dependent protein kinase type II subunit delta isoform X3 [K04515; EC 2.7.11.17]
* CAMK2A (101664486): calcium/calmodulin-dependent protein kinase type II subunit alpha isoform X1 [K04515; EC 2.7.11.17]
* GNB1 (101650965): guanine nucleotide-binding protein G(I)/G(S)/G(T) subunit beta-1 [K04536]
* GNG7 (115873058): guanine nucleotide-binding protein G(I)/G(S)/G(O) subunit gamma-7 [K04543]
* GNG13 (101653350): guanine nucleotide-binding protein G(I)/G(S)/G(O) subunit gamma-13 [K04547]
* CNGA2 (101664512): cyclic nucleotide gated channel alpha 2 [K04949]
* CNGA3 (101640361): cyclic nucleotide gated channel alpha 3 [K04950]
* CNGA4 (101649156): cyclic nucleotide gated channel alpha 4 [K04951]
* CNGB1 (101654811): cyclic nucleotide-gated cation channel beta-1 [K04952]
* SLC8A2 (101640703): sodium/calcium exchanger 2 isoform X2 [K05849]
* SLC8A1 (101650159): sodium/calcium exchanger 1 isoform X13 [K05849]
* SLC8A3 (101656329): sodium/calcium exchanger 3 isoform X1 [K05849]
* PRKG1 (101643055): cGMP-dependent protein kinase 1 isoform X1 [K07376; EC 2.7.11.12]
* ADCY3 (101646509): adenylate cyclase type 3 [K08043; EC 4.6.1.1]
* GUCY2D (101637887): retinal guanylyl cyclase 1 [K12321; EC 4.6.1.2]
* 101651594: guanylate cyclase D-like [K12321; EC 4.6.1.2]
* SLC24A4 (101648824): solute carrier family 24 (sodium/potassium/calcium exchanger), member 4 [K13752]
* PDE1B (101641281): calcium/calmodulin-dependent 3',5'-cyclic nucleotide phosphodiesterase 1B isoform X1 [K13755; EC 3.1.4.17]
* PDE1A (101647930): calcium/calmodulin-dependent 3',5'-cyclic nucleotide phosphodiesterase 1A [K13755; EC 3.1.4.17]
* PDE1C (101654179): calcium/calmodulin-dependent 3',5'-cyclic nucleotide phosphodiesterase 1C isoform X1 [K13755; EC 3.1.4.17]
* RGS2 (101641218): regulator of G-protein signaling 2 [K18154]
* 101663006: LOW QUALITY PROTEIN: regulator of G-protein signaling 2 [K18154]
* PDE2A (101658052): cGMP-dependent 3',5'-cyclic phosphodiesterase isoform X1 [K18283; EC 3.1.4.17]
* PRKG2 (101646984): cGMP-dependent protein kinase 2 isoform X1 [K19477; EC 2.7.11.12]
* ANO2 (101651143): anoctamin-2 [K19497]
* 101641989: neurocalcin-delta [K19695]
